Purine metabolism - Methanobrevibacter intestini G0370_i3
KEGG pathway mine00230
Organism: Methanobrevibacter intestini G0370_i3
Genes are placed on KEGG's reference pathway by orthology. The organism may not use every step.
Only part of this genome's gene assignments is listed here.
Class: Metabolism > Nucleotide metabolism

## Reactions
- 5'-Phosphoribosyl-N-formylglycinamide => 2-(Formamido)-N1-(5'-phosphoribosyl)acetamidine. ATP + 5'-Phosphoribosyl-N-formylglycinamide + L-Glutamine + H2O <=> ADP + Orthophosphate + 2-(Formamido)-N1-(5'-phosphoribosyl)acetamidine + L-Glutamate (R04463, EC 6.3.5.3). Catalysed by phosphoribosylformylglycinamidine synthase subunit PurL: purL (ACMC9J_05170).
- 2-(Formamido)-N1-(5'-phosphoribosyl)acetamidine => Aminoimidazole ribotide. ATP + 2-(Formamido)-N1-(5'-phosphoribosyl)acetamidine <=> ADP + Orthophosphate + Aminoimidazole ribotide (R04208, EC 6.3.3.1). Catalysed by phosphoribosylformylglycinamidine cyclo-ligase: purM (ACMC9J_03515).
- 1-(5'-Phosphoribosyl)-5-amino-4-imidazolecarboxamide <=> 5-Amino-4-imidazolecarboxyamide. 1-(5'-Phosphoribosyl)-5-amino-4-imidazolecarboxamide + Diphosphate <=> 5-Amino-4-imidazolecarboxyamide + 5-Phospho-alpha-D-ribose 1-diphosphate (R04378, EC 2.4.2.7). Catalysed by adenine phosphoribosyltransferase: hpt (ACMC9J_05260).
- AMP <=> Adenine. AMP + Diphosphate <=> Adenine + 5-Phospho-alpha-D-ribose 1-diphosphate (R00190, EC 2.4.2.7). Catalysed by adenine phosphoribosyltransferase: hpt.
